Organism: Planctopirus ephydatiae. Proteins placed by automatic annotation (unreviewed entries).

Sub-pathway: UDP from UMP (UMPK route)
Step 1 of 1: UMP kinase (EC 2.7.4.22). Genes: pyrH (Spb1_39200, A0A518GTQ7)
  UMP + ATP = UDP + ADP [RHEA:24400]

Sub-pathway: CTP from UDP
Step 2 of 2: CTP synthase (glutamine hydrolyzing) (EC 6.3.4.2). Genes: pyrG (Spb1_25670, A0A518GPU1)
  UTP + L-glutamine + ATP + H2O = CTP + L-glutamate + ADP + phosphate + 2 H(+) [RHEA:26426]
  L-glutamine + H2O = L-glutamate + NH4(+) [RHEA:15889]
  UTP + NH4(+) + ATP = CTP + ADP + phosphate + 2 H(+) [RHEA:16597]

Pathway: CTP biosynthesis via de novo pathway (pyrimidine metabolism) in Planctopirus ephydatiae.
